Solute transport > carrier-mediated transport > MFS superfamily > ATP:ADP antiporter (NTT)
Tarenaya hassleriana, MapMan bin assignment (PLAZA 5.0)

Identifier: 24.2.2.14
Parent bin: Solute transport > carrier-mediated transport > MFS superfamily

Genes assigned to this bin (2):
- THA.LOC104808219
- THA.LOC104812486
